A KEGG organism pathway
Organism: Candidatus Tachikawaea gelatinosa (Prokaryotes > Bacteria > Enterobacteria > Tachikawaea)
Projected from a reference pathway through KEGG orthologs, so not all of it need apply to this organism.
Only part of this genome's gene assignments is listed here.

[Reactions]
  L-Tyrosine => L-Tyrosyl-tRNA(Tyr). ATP + L-Tyrosine + tRNA(Tyr) <=> AMP + Diphosphate + L-Tyrosyl-tRNA(Tyr) (R02918, EC 6.1.1.1). Catalysed by tyrosyl-tRNA synthetase: tyrS (TGUWTKB_2800).
  L-Alanine => L-Alanyl-tRNA. ATP + L-Alanine + tRNA(Ala) <=> AMP + Diphosphate + L-Alanyl-tRNA (R03038, EC 6.1.1.7). Catalysed by alanyl-tRNA synthetase: alaS (TGUWTKB_6240).
  L-Arginine => L-Arginyl-tRNA(Arg). ATP + L-Arginine + tRNA(Arg) <=> AMP + Diphosphate + L-Arginyl-tRNA(Arg) (R03646, EC 6.1.1.19). Catalysed by arginyl-tRNA synthetase: argS (TGUWTKB_4860).
  L-Asparagine => L-Asparaginyl-tRNA(Asn). ATP + L-Asparagine + tRNA(Asn) <=> AMP + Diphosphate + L-Asparaginyl-tRNA(Asn) (R03648, EC 6.1.1.22). Catalysed by asparaginyl-tRNA synthetase: asnS (TGUWTKB_5090).
  L-Cysteine => L-Cysteinyl-tRNA(Cys). ATP + L-Cysteine + tRNA(Cys) <=> AMP + Diphosphate + L-Cysteinyl-tRNA(Cys) (R03650, EC 6.1.1.16). Catalysed by cysteinyl-tRNA synthetase: cysS (TGUWTKB_5170).
  L-Glutamine => Glutaminyl-tRNA. ATP + L-Glutamine + tRNA(Gln) <=> AMP + Diphosphate + Glutaminyl-tRNA (R03652, EC 6.1.1.18). Catalysed by glutaminyl-tRNA synthetase: glnS (TGUWTKB_3490).
  Glycine => Glycyl-tRNA(Gly). ATP + Glycine + tRNA(Gly) <=> AMP + Diphosphate + Glycyl-tRNA(Gly) (R03654, EC 6.1.1.14). Catalysed by glycyl-tRNA synthetase alpha chain: glyQ (TGUWTKB_0750); glycyl-tRNA synthetase beta chain: glyS (TGUWTKB_0740).
  L-Histidine => L-Histidyl-tRNA(His). ATP + L-Histidine + tRNA(His) <=> AMP + Diphosphate + L-Histidyl-tRNA(His) (R03655, EC 6.1.1.21). Catalysed by histidyl-tRNA synthetase: hisS (TGUWTKB_2020).
  L-Isoleucine => L-Isoleucyl-tRNA(Ile). ATP + L-Isoleucine + tRNA(Ile) <=> AMP + Diphosphate + L-Isoleucyl-tRNA(Ile) (R03656, EC 6.1.1.5). Catalysed by isoleucyl-tRNA synthetase: ileS (TGUWTKB_6210).
  L-Leucine => L-Leucyl-tRNA. ATP + L-Leucine + tRNA(Leu) <=> AMP + Diphosphate + L-Leucyl-tRNA (R03657, EC 6.1.1.4). Catalysed by leucyl-tRNA synthetase: leuS (TGUWTKB_2550).
  L-Lysine => L-Lysyl-tRNA. ATP + L-Lysine + tRNA(Lys) <=> AMP + Diphosphate + L-Lysyl-tRNA (R03658, EC 6.1.1.6). Catalysed by lysyl-tRNA synthetase, class II: lysU (TGUWTKB_5540).
  L-Methionine => L-Methionyl-tRNA. ATP + L-Methionine + tRNA(Met) <=> AMP + Diphosphate + L-Methionyl-tRNA (R03659, EC 6.1.1.10). Catalysed by methionyl-tRNA synthetase: metG (TGUWTKB_1190).
  L-Methionyl-tRNA + 10-Formyltetrahydrofolate <=> Tetrahydrofolate + N-Formylmethionyl-tRNA (R03940, EC 2.1.2.9). Catalysed by methionyl-tRNA formyltransferase: fmt (TGUWTKB_2910).
  L-Phenylalanine => L-Phenylalanyl-tRNA(Phe). ATP + L-Phenylalanine + tRNA(Phe) <=> AMP + Diphosphate + L-Phenylalanyl-tRNA(Phe) (R03660, EC 6.1.1.20). Catalysed by phenylalanyl-tRNA synthetase alpha chain: pheS (TGUWTKB_2710); phenylalanyl-tRNA synthetase beta chain: pheT (TGUWTKB_2700).
  L-Proline => L-Prolyl-tRNA(Pro). ATP + L-Proline + tRNA(Pro) <=> AMP + Diphosphate + L-Prolyl-tRNA(Pro) (R03661, EC 6.1.1.15). Catalysed by prolyl-tRNA synthetase: proS (TGUWTKB_1550).
  L-Serine => L-Seryl-tRNA(Ser). ATP + L-Serine + tRNA(Ser) <=> AMP + Diphosphate + L-Seryl-tRNA(Ser) (R03662, EC 6.1.1.11). Catalysed by seryl-tRNA synthetase: serS (TGUWTKB_5020).
  L-Threonine => L-Threonyl-tRNA(Thr). ATP + L-Threonine + tRNA(Thr) <=> AMP + Diphosphate + L-Threonyl-tRNA(Thr) (R03663, EC 6.1.1.3). Catalysed by threonyl-tRNA synthetase: thrS (TGUWTKB_2750).
  L-Tryptophan => L-Tryptophanyl-tRNA(Trp). ATP + L-Tryptophan + tRNA(Trp) <=> AMP + Diphosphate + L-Tryptophanyl-tRNA(Trp) (R03664, EC 6.1.1.2). Catalysed by tryptophanyl-tRNA synthetase: trpS (TGUWTKB_3330).
  L-Valine => L-Valyl-tRNA(Val). ATP + L-Valine + tRNA(Val) <=> AMP + Diphosphate + L-Valyl-tRNA(Val) (R03665, EC 6.1.1.9). Catalysed by valyl-tRNA synthetase: valS (TGUWTKB_5060).
  L-Aspartate => L-Aspartyl-tRNA(Asp). tRNA(Asp) + L-Aspartate + ATP <=> L-Aspartyl-tRNA(Asp) + Diphosphate + AMP (R05577, EC 6.1.1.12). Catalysed by aspartyl-tRNA synthetase: aspS (TGUWTKB_4870).
  L-Glutamate => L-Glutamyl-tRNA(Glu). tRNA(Glu) + L-Glutamate + ATP <=> L-Glutamyl-tRNA(Glu) + Diphosphate + AMP (R05578, EC 6.1.1.17). Catalysed by glutamyl-tRNA synthetase: gltX (TGUWTKB_1730).
  L-Serine => L-Seryl-tRNA(Sec). ATP + L-Serine + tRNA(Sec) <=> AMP + Diphosphate + L-Seryl-tRNA(Sec) (R08218, EC 6.1.1.11). Catalysed by seryl-tRNA synthetase: serS.

[Other genes on the map]
  trnA (TGUWTKB_3650): tRNA Ala [K14218]
  trnR (TGUWTKB_1310): tRNA Arg [K14219]
  trnR (TGUWTKB_3080): tRNA Arg [K14219]
  trnR (TGUWTKB_3260): tRNA Arg [K14219]
  trnR (TGUWTKB_6270): tRNA Arg [K14219]
  trnN (TGUWTKB_1810): tRNA Asn [K14220]
  trnD (TGUWTKB_3620): tRNA Asp [K14221]
  trnC (TGUWTKB_1790): tRNA Cys [K14222]
  trnQ (TGUWTKB_2840): tRNA Gln [K14223]
  trnE (TGUWTKB_1570): tRNA Glu [K14224]
  trnG (TGUWTKB_1780): tRNA Gly [K14225]
  trnG (TGUWTKB_3800): tRNA Gly [K14225]
  trnH (TGUWTKB_1300): tRNA His [K14226]
  trnI (TGUWTKB_3660): tRNA Ile [K14227]
  trnL (TGUWTKB_0480): tRNA Leu [K14228]
  trnL (TGUWTKB_1290): tRNA Leu [K14228]
  trnL (TGUWTKB_1800): tRNA Leu [K14228]
  trnL (TGUWTKB_2830): tRNA Leu [K14228]
  trnL (TGUWTKB_6360): tRNA Leu [K14228]
  trnK (TGUWTKB_1710): tRNA Lys [K14229]
  trnK (TGUWTKB_3840): tRNA Lys [K14229]
  trnM (TGUWTKB_2820): tRNA Met [K14230]
  trnM (TGUWTKB_5760): tRNA Met [K14230]
  trnM (TGUWTKB_6370): tRNA Met [K14230]
  trnF (TGUWTKB_5890): tRNA Phe [K14231]
  trnP (TGUWTKB_1280): tRNA Pro [K14232]
  trnS (TGUWTKB_1180): tRNA Ser [K14233]
  trnS (TGUWTKB_6260): tRNA Ser [K14233]
  trnS (TGUWTKB_6410): tRNA Ser [K14233]
  trnT (TGUWTKB_3790): tRNA Thr [K14234]
  trnT (TGUWTKB_3820): tRNA Thr [K14234]
  trnW (TGUWTKB_3610): tRNA Trp [K14235]
  trnY (TGUWTKB_3810): tRNA Tyr [K14236]
  trnV (TGUWTKB_1720): tRNA Val [K14237]
  trnV (TGUWTKB_4460): tRNA Val [K14237]

Name of this pathway: Aminoacyl-tRNA biosynthesis - Candidatus Tachikawaea gelatinosa
KEGG pathway sbw00970
Class: Genetic Information Processing > Translation
